MapMan bin: Solute transport > carrier-mediated transport > CDF superfamily > CaCA family > cation:calcium cation exchanger (CCX)
Species: Selaginella moellendorffii
Database: MapMan bin assignment (PLAZA 5.0)
Identifier: 24.2.9.1.2
Parent bin: Solute transport > carrier-mediated transport > CDF superfamily > CaCA family

Genes assigned to this bin (3):
- SMO361G0368
- SMO117G0189
- SMO119G0232
